MapMan bin: Cellular respiration > oxidative phosphorylation > NADH dehydrogenase complex > module P (proton translocation) > component ND4L/NQO11
Species: Davidia involucrata
Database: MapMan bin assignment (PLAZA 5.0)
Identifier: 2.4.1.3.5
Parent bin: Cellular respiration > oxidative phosphorylation > NADH dehydrogenase complex > module P (proton translocation)

Genes assigned to this bin (1):
- Dinv06665
